EMBL GEMs Mycobacterium noviomagense DSM 45145: Transport
Organism: Mycobacterium noviomagense DSM 45145
62 reactions and 38 genes.
The model file names no subsystems; reactions are grouped by the subsystem or pathway that their identifiers have in BiGG, VMH, KEGG or MetaCyc, so a group may be only a fragment of its pathway.

1. 2 Phosphoglycolate transport inout via proton symport (2PGLYCt6)
   H+ [extracellular space] + 2-Phosphoglycolate [extracellular space] <=> 2-Phosphoglycolate [cytosol] + H+ [cytosol]

2. L arabinitol transport via passive diffusion (ABTt_1)
   L Arabinitol [extracellular space] <=> L Arabinitol [cytosol]

3. ACYSBMNt
   Acetyl-cystine-bimane [cytosol] <=> Acetyl-cystine-bimane [extracellular space]

4. AMP transport inout via proton symport (AMPt6)
   AMP [extracellular space] + H+ [extracellular space] <=> AMP [cytosol] + H+ [cytosol]

5. L asparagine reversible transport via proton symport (ASNt2r)
   L-Asparagine [extracellular space] + H+ [extracellular space] <=> L-Asparagine [cytosol] + H+ [cytosol]
   Genes: WP_083088629.1

6. Beta Alanine transport in via proton symport (BALAt2r)
   Beta-Alanine [extracellular space] + H+ [extracellular space] => Beta-Alanine [cytosol] + H+ [cytosol]
   Genes: WP_083089184.1

7. BMNt
   Bimane [cytosol] <=> Bimane [extracellular space]

8. R R  butanediol transport (BTDt_RR)
   R R 2 3 Butanediol [cytosol] <=> R R 2 3 Butanediol [extracellular space]

9. Butanesulfonate transport via ABC system (BUTSabc)
   ATP [cytosol] + H2O [cytosol] + Butanesulfonate [extracellular space] => ADP [cytosol] + H+ [cytosol] + Phosphate [cytosol] + Butanesulfonate [cytosol]

10. Calcium transport inout via proton antiporter (CAt4)
   Calcium [cytosol] + H+ [extracellular space] <=> H+ [cytosol] + Calcium [extracellular space]
   Genes: WP_083089909.1

11. Cadmium transport out via ABC system (CD2abc1), EC 3.6.3.46
   ATP [cytosol] + Cadmium [cytosol] + H2O [cytosol] => ADP [cytosol] + H+ [cytosol] + Phosphate [cytosol] + Cadmium [extracellular space]
   Genes: WP_083087132.1

12. Cadminum transport out via antiport (CD2t4)
   Cadmium [cytosol] + H+ [extracellular space] + Potassium [extracellular space] => H+ [cytosol] + Potassium [cytosol] + Cadmium [extracellular space]
   Genes: WP_083088609.1

13. Oligo-cellulose (6) transport via ABC system (CEL6abc)
   ATP [cytosol] + H2O [cytosol] + Cellulose (n=6 repeating units) [extracellular space] => ADP [cytosol] + H+ [cytosol] + Phosphate [cytosol] + Cellulose (n=6 repeating units) [cytosol]

14. Choline transport via ABC system (CHLabc)
   ATP [cytosol] + H2O [cytosol] + Choline [extracellular space] => ADP [cytosol] + Choline [cytosol] + H+ [cytosol] + Phosphate [cytosol]
   Genes: WP_083088958.1 and WP_083088959.1 and WP_083088960.1 and WP_083088961.1

15. Choline sulfate transport in via ABC system (CHOLSabc_1)
   ATP [cytosol] + H2O [cytosol] + Choline sulfate [extracellular space] => ADP [cytosol] + H+ [cytosol] + Phosphate [cytosol] + Choline sulfate [cytosol]

16. Cobalt (Co+2) transport via diffusion (extracellular to cytoplasm) (COBALTt5)
   Co2+ [cytosol] <=> Co2+ [extracellular space]
   Genes: WP_083084922.1

17. Diacetyl transport out via proton antiport (DACTt3)
   H+ [extracellular space] + Diacetyl [cytosol] => H+ [cytosol] + Diacetyl [extracellular space]

18. D-alanine transport via proton symport (DALAt2r)
   D-Alanine [extracellular space] + H+ [extracellular space] <=> D-Alanine [cytosol] + H+ [cytosol]
   Genes: WP_083088581.1

19. D-serine transport via proton symport (DSERt2)
   H+ [extracellular space] + D-Serine [extracellular space] <=> H+ [cytosol] + D-Serine [cytosol]
   Genes: WP_083088581.1

20. Ethanesulfonate transport via ABC system (ETHSabc)
   ATP [cytosol] + H2O [cytosol] + Ethanesulfonate [extracellular space] => ADP [cytosol] + H+ [cytosol] + Phosphate [cytosol] + Ethanesulfonate [cytosol]

21. Iron (II) transport via ABC system (FE2abc)
   ATP [cytosol] + H2O [cytosol] + Fe2+ [extracellular space] => ADP [cytosol] + Fe2+ [cytosol] + H+ [cytosol] + Phosphate [cytosol]
   Genes: WP_083084358.1 or WP_083084692.1

22. D-fructose transport in via proton symport (periplasm) (FRUt3)
   D-Fructose [periplasm] + H+ [periplasm] => D-Fructose [cytosol] + H+ [cytosol]
   Genes: WP_083088913.1

23. D galactose transport in via proton symport (GALt2)
   D-Galactose [extracellular space] + H+ [extracellular space] => D-Galactose [cytosol] + H+ [cytosol]
   Genes: WP_083087146.1

24. D-glucose transport via ABC system (GLCabc), EC 3.6.3.17
   ATP [cytosol] + H2O [cytosol] + D-Glucose [extracellular space] => ADP [cytosol] + D-Glucose [cytosol] + H+ [cytosol] + Phosphate [cytosol]
   Genes: WP_083084915.1 and WP_083084917.1 and WP_083084919.1

25. Glucan transport via ATP transporter (GLUCAN2abc)
   ATP [cytosol] + H2O [cytosol] + Beta-1,3/1,4-glucan (Barley, n=6, Glc beta1->3,4 Glc) [extracellular space] => ADP [cytosol] + H+ [cytosol] + Phosphate [cytosol] + Beta-1,3/1,4-glucan (Barley, n=6, Glc beta1->3,4 Glc) [cytosol]

26. Glucan transport via ATP transporter (GLUCANabc)
   ATP [cytosol] + H2O [cytosol] + Beta-1,3/1,4-glucan (Barley, n=4, Glc beta1->3,4 Glc) [extracellular space] => ADP [cytosol] + H+ [cytosol] + Phosphate [cytosol] + Beta-1,3/1,4-glucan (Barley, n=4, Glc beta1->3,4 Glc) [cytosol]

27. Glycine betaine transport via ABC system (GLYBabc)
   ATP [cytosol] + H2O [cytosol] + Glycine betaine [extracellular space] => ADP [cytosol] + Glycine betaine [cytosol] + H+ [cytosol] + Phosphate [cytosol]
   Genes: WP_083088958.1 and WP_083088959.1 and WP_083088960.1 and WP_083088961.1

28. Glycine betaine transport via proton symport, reversible (GLYBt2r)
   Glycine betaine [extracellular space] + H+ [extracellular space] <=> Glycine betaine [cytosol] + H+ [cytosol]

29. Hexanesulfonate transport via ABC system (HEXSabc)
   ATP [cytosol] + H2O [cytosol] + Hexanesulfonate [extracellular space] => ADP [cytosol] + H+ [cytosol] + Phosphate [cytosol] + Hexanesulfonate [cytosol]

30. Indoleacetaldehyde transport  extracellular (ID3ACALDt)
   Indole 3 acetaldehyde [cytosol] <=> Indole 3 acetaldehyde [extracellular space]

31. Isethionate transport via ABC system (ISTNTabc)
   ATP [cytosol] + H2O [cytosol] + Isethionate [extracellular space] => ADP [cytosol] + H+ [cytosol] + Phosphate [cytosol] + Isethionate [cytosol]

32. Potassium ABC transporter (Kabc), EC 3.6.3.12
   ATP [cytosol] + H2O [cytosol] + Potassium [extracellular space] => ADP [cytosol] + H+ [cytosol] + Potassium [cytosol] + Phosphate [cytosol]
   Genes: WP_083089848.1 and WP_083089849.1 and WP_083089850.1

33. Lactose transport via ABC system (import) (LCTSabc)
   ATP [cytosol] + H2O [cytosol] + Lactose [extracellular space] => ADP [cytosol] + H+ [cytosol] + Lactose [cytosol] + Phosphate [cytosol]
   Genes: WP_083088980.1 and WP_083088981.1 and WP_083088982.1

34. L LACt3 (L_LACt3)
   L-Lactate [cytosol] + H+ [extracellular space] => H+ [cytosol] + L-Lactate [extracellular space]
   Genes: WP_083089091.1

35. Laminoribiose transport via ABC-transporter (LMN2abc)
   ATP [cytosol] + H2O [cytosol] + Laminaribiose [extracellular space] => ADP [cytosol] + H+ [cytosol] + Phosphate [cytosol] + Laminaribiose [cytosol]

36. Maltose transport via ABC system (MALTabc), EC 3.6.3.19
   ATP [cytosol] + H2O [cytosol] + Maltose [extracellular space] => ADP [cytosol] + H+ [cytosol] + Maltose [cytosol] + Phosphate [cytosol]
   Genes: WP_083084915.1 and WP_083084917.1 and WP_083084919.1

37. MALTHPabc
   ATP [cytosol] + H2O [cytosol] + Maltoheptaose [extracellular space] => ADP [cytosol] + H+ [cytosol] + Maltoheptaose [cytosol] + Phosphate [cytosol]
   Genes: WP_083084915.1 and WP_083084917.1 and WP_083084919.1

38. Magnesium transport in/out via permease (no H+) (MGt5)
   Magnesium [extracellular space] => Magnesium [cytosol]
   Genes: WP_083084900.1 or WP_083084922.1

39. Manganese transport in via proton symport (MNt2)
   H+ [extracellular space] + Mn2+ [extracellular space] => H+ [cytosol] + Mn2+ [cytosol]
   Genes: WP_083087168.1 or WP_083089970.1

40. Methanesulfonate transport via ABC system (MSO3abc)
   ATP [cytosol] + H2O [cytosol] + Methanesulfonate [extracellular space] => ADP [cytosol] + H+ [cytosol] + Methanesulfonate [cytosol] + Phosphate [cytosol]

41. Nickel transport via ABC system (NIabc), EC 3.6.3.24
   ATP [cytosol] + H2O [cytosol] + Nickel [extracellular space] => ADP [cytosol] + H+ [cytosol] + Nickel [cytosol] + Phosphate [cytosol]
   Genes: WP_083087910.1

42. O-antigen unit (O5) translocase (OAO5t3pp)
   H+ [periplasm] + Undecaprenyl diphosphate galactose-rhamnose-mannose-abequose-acetyl [cytosol] => H+ [cytosol] + Undecaprenyl diphosphate galactose-rhamnose-mannose-abequose-acetyl [periplasm]

43. O-antigen unit (O5) translocase (OAO5t3ex)
   Undecaprenyl diphosphate galactose-rhamnose-mannose-abequose-acetyl [periplasm] => Undecaprenyl diphosphate galactose-rhamnose-mannose-abequose-acetyl [extracellular space]

44. Pdima translocase (PDIMAT)
   Phthiocerol dimycocerosate A (Mtb) [cytosol] => Phthiocerol dimycocerosate A (Mtb) [extracellular space]
   Genes: WP_083085842.1

45. Phosphate transport via ABC system (PIabc), EC 3.6.3.27
   ATP [cytosol] + H2O [cytosol] + Phosphate [extracellular space] => ADP [cytosol] + H+ [cytosol] + 2 Phosphate [cytosol]
   Genes: WP_083085218.1 or WP_083088463.1 or WP_083088465.1

46. L-proline transport via ABC system (PROabc)
   ATP [cytosol] + H2O [cytosol] + L-Proline [extracellular space] => ADP [cytosol] + H+ [cytosol] + Phosphate [cytosol] + L-Proline [cytosol]
   Genes: WP_083088958.1 and WP_083088959.1 and WP_083088960.1 and WP_083088961.1

47. D-ribose transport via ABC system (RIBabc), EC 3.6.3.17
   ATP [cytosol] + H2O [cytosol] + D-Ribose [extracellular space] => ADP [cytosol] + H+ [cytosol] + Phosphate [cytosol] + D-Ribose [cytosol]
   Genes: WP_083084915.1 and WP_083084917.1 and WP_083084919.1

48. L serine reversible transport via proton symport (SERt2r)
   H+ [extracellular space] + L-Serine [extracellular space] <=> H+ [cytosol] + L-Serine [cytosol]
   Genes: WP_083088581.1

49. Sulfur diffusion (St)
   Sulfur [extracellular space] <=> Sulfur [cytosol]
   Genes: none (spontaneous)

50. Sulfoacetate transport via ABC system (SULAabc)
   ATP [cytosol] + H2O [cytosol] + Sulfoacetate [extracellular space] => ADP [cytosol] + H+ [cytosol] + Phosphate [cytosol] + Sulfoacetate [cytosol]

51. Sulfate transport via ABC system (SULabc), EC 3.6.3.25
   ATP [cytosol] + H2O [cytosol] + Sulfate [extracellular space] => ADP [cytosol] + H+ [cytosol] + Phosphate [cytosol] + Sulfate [cytosol]
   Genes: WP_083084441.1 and WP_083084443.1 and WP_083084446.1 and WP_083084448.1

52. Taurine transport via ABC system (TAURabc), EC 3.6.3.36
   ATP [cytosol] + H2O [cytosol] + Taurine [extracellular space] => ADP [cytosol] + H+ [cytosol] + Phosphate [cytosol] + Taurine [cytosol]

53. Trehalose  transport via ABC system (TREabc)
   ATP [cytosol] + H2O [cytosol] + Trehalose [extracellular space] => ADP [cytosol] + H+ [cytosol] + Phosphate [cytosol] + Trehalose [cytosol]
   Genes: WP_083084915.1 and WP_083084917.1 and WP_083084919.1

54. Thiosulfate transport via ABC system (TSULabc), EC 3.6.3.25
   ATP [cytosol] + H2O [cytosol] + Thiosulfate [extracellular space] => ADP [cytosol] + H+ [cytosol] + Phosphate [cytosol] + Thiosulfate [cytosol]
   Genes: WP_083084441.1 and WP_083084443.1 and WP_083084446.1 and WP_083084448.1

55. Xylotriose ABC transport (XYL3abc)
   ATP [cytosol] + H2O [cytosol] + Xylotriose [extracellular space] => ADP [cytosol] + H+ [cytosol] + Phosphate [cytosol] + Xylotriose [cytosol]

56. D-xylose transport via ABC system (XYLabc)
   ATP [cytosol] + H2O [cytosol] + D-Xylose [extracellular space] => ADP [cytosol] + H+ [cytosol] + Phosphate [cytosol] + D-Xylose [cytosol]
   Genes: WP_083084915.1 and WP_083084917.1 and WP_083084919.1

57. Xylobiose ABC transport (XYLBabc)
   ATP [cytosol] + H2O [cytosol] + Xylobiose [extracellular space] => ADP [cytosol] + H+ [cytosol] + Phosphate [cytosol] + Xylobiose [cytosol]

58. Citrate transport in via Zn complex (CITt15)
   Citrate [extracellular space] + H+ [extracellular space] + Zinc [extracellular space] => Citrate [cytosol] + H+ [cytosol] + Zinc [cytosol]

59. Zinc transport out via antiport (ZN2t4)
   Zinc [cytosol] + H+ [extracellular space] + Potassium [extracellular space] => H+ [cytosol] + Potassium [cytosol] + Zinc [extracellular space]
   Genes: WP_083088609.1

60. Zinc transport via ABC system (ZNabc), EC 3.6.3.5
   ATP [cytosol] + H2O [cytosol] + Zinc [extracellular space] => ADP [cytosol] + H+ [cytosol] + Phosphate [cytosol] + Zinc [cytosol]

61. Copper transport via ABC system (Cuabc), EC 3.6.3.4
   ATP [cytosol] + H2O [cytosol] + Cu2+ [extracellular space] => ADP [cytosol] + Cu2+ [cytosol] + H+ [cytosol] + Phosphate [cytosol]

62. Copper export via ATPase (Cut1), EC 3.6.3.4
   ATP [cytosol] + Cu2+ [cytosol] + H2O [cytosol] => ADP [cytosol] + H+ [cytosol] + Phosphate [cytosol] + Cu2+ [extracellular space]
   Genes: WP_083088949.1

Genes: WP_083088629.1, WP_083089184.1, WP_083089909.1, WP_083087132.1, WP_083088609.1, WP_083088958.1, WP_083088959.1, WP_083088960.1, WP_083088961.1, WP_083084922.1, WP_083088949.1, WP_083088581.1, WP_083084358.1, WP_083084692.1, WP_083088913.1, WP_083087146.1, WP_083084915.1, WP_083084917.1, WP_083084919.1, WP_083089848.1, WP_083089849.1, WP_083089850.1, WP_083088980.1, WP_083088981.1, WP_083088982.1, WP_083089091.1, WP_083084900.1, WP_083087168.1, WP_083089970.1, WP_083087910.1, WP_083085842.1, WP_083085218.1, WP_083088463.1, WP_083088465.1, WP_083084441.1, WP_083084443.1, WP_083084446.1, WP_083084448.1